Organism: Chitinibacter bivalviorum. Proteins placed by automatic annotation (unreviewed entries).

Sub-pathway: 5-aminolevulinate from L-glutamyl-tRNA(Glu)
Step 1 of 2: glutamyl-tRNA reductase (EC 1.2.1.70). Genes: hemA (HQ393_11195, A0A7H9BJK9)
  (S)-4-amino-5-oxopentanoate + tRNA(Glu) + NADP(+) = L-glutamyl-tRNA(Glu) + NADPH + H(+) [RHEA:12344]
Step 2 of 2: glutamate-1-semialdehyde 2,1-aminomutase (EC 5.4.3.8). Genes: hemL (HQ393_13635, A0A7H9BM85)
  (S)-4-amino-5-oxopentanoate = 5-aminolevulinate [RHEA:14265]

Sub-pathway: coproporphyrinogen-III from 5-aminolevulinate
Step 1 of 4: porphobilinogen synthase (EC 4.2.1.24). Genes: hemB (HQ393_11825, A0A7H9BKL7)
  2 5-aminolevulinate = porphobilinogen + 2 H2O + H(+) [RHEA:24064]
Step 2 of 4: hydroxymethylbilane synthase (EC 2.5.1.61). Genes: hemC (HQ393_13830, A0A7H9BKX6)
  4 porphobilinogen + H2O = hydroxymethylbilane + 4 NH4(+) [RHEA:13185]
Step 3 of 4: uroporphyrinogen-III synthase (EC 4.2.1.75). Genes: HQ393_13825 (A0A7H9BLF2)
  hydroxymethylbilane = uroporphyrinogen III + H2O [RHEA:18965]
Step 4 of 4: uroporphyrinogen decarboxylase (EC 4.1.1.37). Genes: hemE (HQ393_02910, A0A7H9BIB2)
  uroporphyrinogen III + 4 H(+) = coproporphyrinogen III + 4 CO2 [RHEA:19865]

Sub-pathway: protoporphyrinogen-IX from coproporphyrinogen-III (AdoMet route)
Step 1 of 1: coproporphyrinogen dehydrogenase (EC 1.3.98.3). Genes: hemN (HQ393_04205, A0A7H9BFZ7)
  coproporphyrinogen III + 2 S-adenosyl-L-methionine = protoporphyrinogen IX + 2 5'-deoxyadenosine + 2 L-methionine + 2 CO2 [RHEA:15425]

Sub-pathway: protoporphyrinogen-IX from coproporphyrinogen-III (O2 route)
Step 1 of 1: coproporphyrinogen oxidase (EC 1.3.3.3). Genes: hemF (HQ393_11145, A0A7H9BJJ9)
  coproporphyrinogen III + O2 + 2 H(+) = protoporphyrinogen IX + 2 CO2 + 2 H2O [RHEA:18257]

Sub-pathway: protoporphyrin-IX from protoporphyrinogen-IX
Step 1 of 1. Genes: hemJ (HQ393_13620, A0A7H9BLN3)
  protoporphyrinogen IX + 3 A = protoporphyrin IX + 3 AH2 [RHEA:62000]

Pathway: protoporphyrin-IX biosynthesis (porphyrin-containing compound metabolism) in Chitinibacter bivalviorum.
